# Polyketide sugar unit biosynthesis - Nocardioides sp. JS614
KEGG pathway nca00523
Organism: Nocardioides sp. JS614 (Prokaryotes > Bacteria > Actinomycetota > Nocardioides)
The steps and any description are KEGG's general ones. This genome's genes are matched to them by orthology.
Class: Metabolism > Metabolism of terpenoids and polyketides

Reactions:
  dTDP-3,4-dioxo-2,6-dideoxy-D-glucose => dTDP-3-amino-2,3,6-trideoxy-4-keto-D-glucose. dTDP-3,4-dioxo-2,6-dideoxy-D-glucose + L-Glutamate <=> dTDP-3-amino-2,3,6-trideoxy-4-keto-D-glucose + 2-Oxoglutarate (R06631, EC 2.6.1.-). Catalysed by dTDP-3-amino-2,3,6-trideoxy-4-keto-D-glucose/dTDP-3-amino-3,4,6-trideoxy-alpha-D-glucose/dTDP-2,6-dideoxy-D-kanosamine transaminase: Noca_4220.
  dTDP-3-oxo-4,6-dideoxy-D-glucose => dTDP-3-amino-3,4,6-trideoxy-D-glucose. dTDP-3-oxo-4,6-dideoxy-D-glucose + L-Glutamate <=> dTDP-3-amino-3,4,6-trideoxy-D-glucose + 2-Oxoglutarate (R06426, EC 2.6.1.106). Catalysed by dTDP-3-amino-2,3,6-trideoxy-4-keto-D-glucose/dTDP-3-amino-3,4,6-trideoxy-alpha-D-glucose/dTDP-2,6-dideoxy-D-kanosamine transaminase: Noca_4220.
  dTDP-3-oxo-2,6-dideoxy-D-glucose <=> dTDP-2,6-dideoxy-D-kanosamine (R08928). Catalysed by dTDP-3-amino-2,3,6-trideoxy-4-keto-D-glucose/dTDP-3-amino-3,4,6-trideoxy-alpha-D-glucose/dTDP-2,6-dideoxy-D-kanosamine transaminase: Noca_4220.
